Organism: Anacardium occidentale
Source: CashewCyc enzyme list, placed on PMN pathways by enzyme name (computationally predicted pathway/genome database)

Steps:
1. (1S,2R)-1-C-(indol-3-yl)glycerol 3-phosphate => indole + D-glyceraldehyde 3-phosphate (EC 4.1.2.8)
   enzyme: indoleglycerol phosphate aldolase, encoded by Anaoc.0020s0695, Anaoc.0001s2439, Anaoc.0004s0892, Anaoc.0016s0598, Anaoc.0607s0010, Anaoc.0742s0005, Anaoc.0010s1541
2. indole + dioxygen + a reduced [NADPH-hemoprotein reductase] => indolin-2-one + an oxidized [NADPH-hemoprotein reductase] + H2O (EC 1.14.14.153)
   no enzyme is linked to this step in the database
3. indolin-2-one + dioxygen + a reduced [NADPH-hemoprotein reductase] => 3-hydroxyindolin-2-one + an oxidized [NADPH-hemoprotein reductase] + H2O (EC 1.14.14.157)
   no enzyme is linked to this step in the database
4. 3-hydroxyindolin-2-one + dioxygen + a reduced [NADPH-hemoprotein reductase] => HBOA + an oxidized [NADPH-hemoprotein reductase] + H2O (EC 1.14.14.109)
   no enzyme is linked to this step in the database
5. HBOA + dioxygen + a reduced [NADPH-hemoprotein reductase] => DIBOA + an oxidized [NADPH-hemoprotein reductase] + H2O + H+ (EC 1.14.14.110)
   no enzyme is linked to this step in the database
6. UDP-α-D-glucose + DIBOA => DIBOA-β-D-glucoside + UDP (EC 2.4.1.202)
   no enzyme is linked to this step in the database

Genes (7): Anaoc.0020s0695, Anaoc.0001s2439, Anaoc.0004s0892, Anaoc.0016s0598, Anaoc.0607s0010, Anaoc.0742s0005, Anaoc.0010s1541

Pathway name: DIBOA-glucoside biosynthesis

Identifier: PWY-6949
Synonyms: DIBOA biosynthesis; DIBOA-Glc biosynthesis
Pathway class: Phytoalexin Biosynthesis
Linked pathways: DIMBOA-glucoside biosynthesis
Expected taxonomic range: Magnoliopsida
Expected taxonomic range: Magnoliopsida
References: PMID 11556781, 10385992, 12620350, 9235894, 18192444, 19577780, 10804466, 12239364

Summary (from the reference record of this pathway):
General Background Benzoxazinoids were identified in the early 1960s as secondary metabolites of the grasses (including the major agricultural crops maize (Zea mays), wheat (Triticum aestivum), and rye (Secale cereale)) that function as natural pesticides and exhibit allelopathic properties [PMID 10804466]. Benzoxazinoids are synthesized in two subfamilies of the Poaceae and sporadically in single species of the dicots [PMID 19577780]. They play an important role in defense against pests such as insects, pathogenic fungi and bacteria. The most common benzoxazinoids are DIBOA and DIMBOA. Since the aglycone benzoxazinoids are autotoxic, they are stored in glucosylated forms that have reduced chemical reactivity [PMID 10804466]. The glucosides are stored in the vacuoles [PMID 12239364]. This allows the plants to store the toxic compounds in anticipation of pathogen attacks, prompting the suggestion to name these compounds "phytoanticipins". About This Pathway The synthesis of benzoxazinoids starts with the cleavage of indole-3-glycerol phosphate (an intermediate in tryptophan biosynthesis) to form indole. Indole is a volatile compound and can be used, in conjunction with several terpenoids, to form cocktails of volatile products that are used in parasitic defense [PMID 11556781]. However, indole can be directed to the pathway described here, where is it converted into benzoxazinoids by a series of cytochrome P450-dependent monooxygenases. In successive reactions catalyzed by Bx2, Bx3, Bx4 and Bx5 four oxygen atoms are introduced into the indole moiety, producing DIBOA, whichis glucosylated by the enzymes Bx8 and Bx9, forming DIBOA-β-D-glucoside. DIBOA is the main benzoxazinoid in barley. Some plants, like maize, continue by modifying DIBOA-β-D-glucoside into DIMBOA-β-D-glucoside. This is described in pathway DIMBOA-glucoside biosynthesis.
